Vesicle trafficking > exocytic trafficking > secretory vesicle trafficking > ECHIDNA-YIP trafficking complex
Chara braunii, MapMan bin assignment (PLAZA 5.0)

Identifier: 22.5.3.2
Parent bin: Vesicle trafficking > exocytic trafficking > secretory vesicle trafficking
Child terms with annotated genes: Vesicle trafficking > exocytic trafficking > secretory vesicle trafficking > ECHIDNA-YIP trafficking complex > component ECHIDNA (2); Vesicle trafficking > exocytic trafficking > secretory vesicle trafficking > ECHIDNA-YIP trafficking complex > component YIP4 (1); Vesicle trafficking > exocytic trafficking > secretory vesicle trafficking > ECHIDNA-YIP trafficking complex > component YIP5 (2)

Vesicle trafficking > exocytic trafficking > secretory vesicle trafficking > ECHIDNA-YIP trafficking complex > component ECHIDNA (2):
CBR_g21298 CBR_g30020

Vesicle trafficking > exocytic trafficking > secretory vesicle trafficking > ECHIDNA-YIP trafficking complex > component YIP4 (1):
CBR_g23822

Vesicle trafficking > exocytic trafficking > secretory vesicle trafficking > ECHIDNA-YIP trafficking complex > component YIP5 (2):
CBR_g3522, CBR_g1001
